Organism: [Brevibacterium] flavum. Proteins placed by automatic annotation (unreviewed entries).

Sub-pathway: 2,5-dioxopentanoate from D-glucarate
Step 2 of 2: 5-dehydro-4-deoxyglucarate dehydratase (EC 4.2.1.41). Genes: YH66_02525 (A0A0F6Z4B5)
  5-dehydro-4-deoxy-D-glucarate + H(+) = 2,5-dioxopentanoate + CO2 + H2O [RHEA:24608]

Pathway: D-glucarate degradation (carbohydrate acid metabolism) in [Brevibacterium] flavum.
